Organism: Rynchops niger. Proteins placed by automatic annotation (unreviewed entries).

Member: alpha-1,3-mannosyl-glycoprotein 2-beta-N-acetylglucosaminyltransferase (EC 2.4.1.101). Genes: Mgat1 (RYNNIG_R15307, A0A7L1K4Q1)
  N(4)-(alpha-D-Man-(1->3)-[alpha-D-Man-(1->3)-[alpha-D-Man-(1->6)]-alpha-D-Man-(1->6)]-beta-D-Man-(1->4)-beta-D-GlcNAc-(1->4)-beta-D-GlcNAc)-L-asparaginyl-[protein] (N-glucan mannose isomer 5A1,2) + UDP-N-acetyl-alpha-D-glucosamine = N(4)-{beta-D-GlcNAc-(1->2)-alpha-D-Man-(1->3)-[alpha-D-Man-(1->3)-[alpha-D-Man-(1->6)]-alpha-D-Man-(1->6)]-beta-D-Man-(1->4)-beta-D-GlcNAc-(1->4)-beta-D-GlcNAc}-L-asparaginyl-[protein] + UDP + H(+) [RHEA:11456]
Member: alpha-1,6-mannosyl-glycoprotein 2-beta-N-acetylglucosaminyltransferase (EC 2.4.1.143). Genes: Mgat2 (RYNNIG_R15115, A0A7L1K2C5)
  an N(4)-{beta-D-GlcNAc-(1->2)-alpha-D-Man-(1->3)-[alpha-D-Man-(1->6)]-beta-D-Man-(1->4)-beta-D-GlcNAc-(1->4)-beta-D-GlcNAc}-L-asparaginyl-[protein] + UDP-N-acetyl-alpha-D-glucosamine = N(4)-{beta-D-GlcNAc-(1->2)-alpha-D-Man-(1->3)-[beta-D-GlcNAc-(1->2)-alpha-D-Man-(1->6)]-beta-D-Man-(1->4)-beta-D-GlcNAc-(1->4)-beta-D-GlcNAc}-L-asparaginyl-[protein] + UDP + H(+) [RHEA:12941]
Member: glycoprotein 6-alpha-L-fucosyltransferase (EC 2.4.1.68). Genes: Fut8 (RYNNIG_R14941, A0A7L1JIH2)
  N(4)-{beta-D-GlcNAc-(1->2)-alpha-D-Man-(1->3)-[beta-D-GlcNAc-(1->2)-alpha-D-Man-(1->6)]-beta-D-Man-(1->4)-beta-D-GlcNAc-(1->4)-beta-D-GlcNAc}-L-asparaginyl-[protein] + GDP-beta-L-fucose = an N(4)-{beta-D-GlcNAc-(1->2)-alpha-D-Man-(1->3)-[beta-D-GlcNAc-(1->2)-alpha-D-Man-(1->6)]-beta-D-Man-(1->4)-beta-D-GlcNAc-(1->4)-[alpha-L-Fuc-(1->6)]-beta-D-GlcNAc}-L-asparaginyl-[protein] + GDP + H(+) [RHEA:12985]
Member: UDP-N-acetylglucosamine--dolichyl-phosphate N-acetylglucosaminephosphotransferase (EC 2.7.8.15). Genes: Dpagt1 (RYNNIG_R00282, A0A7L1JE73)
  a di-trans,poly-cis-dolichyl phosphate + UDP-N-acetyl-alpha-D-glucosamine = an N-acetyl-alpha-D-glucosaminyl-diphospho-di-trans,poly-cis-dolichol + UMP [RHEA:13289]
Member: dolichyldiphosphatase (EC 3.6.1.43). Genes: Dolpp1 (RYNNIG_R10744, A0A7L1JX60)
  a di-trans,poly-cis-dolichyl diphosphate + H2O = a di-trans,poly-cis-dolichyl phosphate + phosphate + H(+) [RHEA:14385]
Member: xylosylprotein 4-beta-galactosyltransferase (EC 2.4.1.133). Genes: B4galt7 (RYNNIG_R06473, A0A7L1KAR0)
  3-O-(beta-D-xylosyl)-L-seryl-[protein] + UDP-alpha-D-galactose = 3-O-(beta-D-galactosyl-(1->4)-beta-D-xylosyl)-L-seryl-[protein] + UDP + H(+) [RHEA:15297]
Member: N-acetylgalactosaminide beta-1,3-galactosyltransferase (EC 2.4.1.122). Genes: C1galt1 (RYNNIG_R08267, A0A7L1JY16)
  an N-acetyl-alpha-D-galactosaminyl derivative + UDP-alpha-D-galactose = a beta-D-galactosyl-(1->3)-N-acetyl-alpha-D-galactosaminyl derivative + UDP + H(+) [RHEA:15621]
Member: glucuronosyl-N-acetylglucosaminyl-proteoglycan 4-alpha-N-acetylglucosaminyltransferase (EC 2.4.1.224). Genes: Ext1c (RYNNIG_R01611, A0A7L1JS32)
  3-O-{[(1->4)-beta-D-GlcA-(1->4)-alpha-D-GlcNAc](n)-(1->4)-beta-D-GlcA-(1->3)-beta-D-Gal-(1->3)-beta-D-Gal-(1->4)-beta-D-Xyl}-L-seryl-[protein] + UDP-N-acetyl-alpha-D-glucosamine = 3-O-{alpha-D-GlcNAc-[(1->4)-beta-D-GlcA-(1->4)-alpha-D-GlcNAc](n)-(1->4)-beta-D-GlcA-(1->3)-beta-D-Gal-(1->3)-beta-D-Gal-(1->4)-beta-D-Xyl}-L-seryl-[protein] + UDP + H(+) [RHEA:16213]
Member: alpha-1,6-mannosyl-glycoprotein 6-beta-N-acetylglucosaminyltransferase (EC 2.4.1.155). Genes: Mgat5 (RYNNIG_R03671, A0A7L1K3N4)
  N(4)-{beta-D-GlcNAc-(1->2)-[beta-D-GlcNAc-(1->4)]-alpha-D-Man-(1->3)-[beta-D-GlcNAc-(1->2)-alpha-D-Man-(1->6)]-beta-D-Man-(1->4)-beta-D-GlcNAc-(1->4)-beta-D-GlcNAc}-L-asparaginyl-[protein] + UDP-N-acetyl-alpha-D-glucosamine = N(4)-{beta-D-GlcNAc-(1->2)-[beta-D-GlcNAc-(1->4)]-alpha-D-Man-(1->3)-[beta-D-GlcNAc-(1->2)-[beta-D-GlcNAc-(1->6)]-alpha-D-Man-(1->6)]-beta-D-Man-(1->4)-beta-D-GlcNAc-(1->4)-beta-D-GlcNAc}-L-asparaginyl-[protein] + UDP + H(+) [RHEA:16921]
Member: N-acetyllactosamine synthase (EC 2.4.1.90). Genes: B4galt1 (RYNNIG_R12690, A0A7L1JZE6), B4galt4 (RYNNIG_R14355, A0A7L1JZH5), B4galt2 (RYNNIG_R13623, A0A7L1K906)
  N-acetyl-D-glucosamine + UDP-alpha-D-galactose = beta-D-galactosyl-(1->4)-N-acetyl-D-glucosamine + UDP + H(+) [RHEA:17745]
Member: dolichyl-phosphate beta-D-mannosyltransferase (EC 2.4.1.83). Genes: Dpm1 (RYNNIG_R00122, A0A7L1K763)
  a di-trans,poly-cis-dolichyl phosphate + GDP-alpha-D-mannose = a di-trans,poly-cis-dolichyl beta-D-mannosyl phosphate + GDP [RHEA:21184]
Member: dolichyl-diphosphooligosaccharide--protein glycotransferase (EC 2.4.99.18). Genes: Stt3a (RYNNIG_R14692, A0A7L1KBP5), Stt3b (RYNNIG_R11501, A0A7L1KH24)
  a di-trans,poly-cis-dolichyl diphosphooligosaccharide + L-asparaginyl-[protein] = N(4)-(oligosaccharide-(1->4)-N-acetyl-beta-D-glucosaminyl-(1->4)-N-acetyl-beta-D-glucosaminyl)-L-asparaginyl-[protein] + a di-trans,poly-cis-dolichyl diphosphate + H(+) [RHEA:22980]
Member: galactosylgalactosylxylosylprotein 3-beta-glucuronosyltransferase (EC 2.4.1.135). Genes: B3gat2 (RYNNIG_R04095, A0A7L1JHC5), B3gat1_0 (RYNNIG_R14146, A0A7L1JZT8), B3gat1_1 (RYNNIG_R00822, A0A7L1KFF2)
  3-O-(beta-D-galactosyl-(1->3)-beta-D-galactosyl-(1->4)-beta-D-xylosyl)-L-seryl-[protein] + UDP-alpha-D-glucuronate = 3-O-(beta-D-GlcA-(1->3)-beta-D-Gal-(1->3)-beta-D-Gal-(1->4)-beta-D-Xyl)-L-seryl-[protein] + UDP + H(+) [RHEA:24168]
Member: GDP-Man:Man2GlcNAc2-PP-dolichol alpha-1,6-mannosyltransferase (EC 2.4.1.257); GDP-Man:Man1GlcNAc2-PP-dolichol alpha-1,3-mannosyltransferase (EC 2.4.1.132). Genes: Alg2 (RYNNIG_R11667, A0A7L1JG74)
  an alpha-D-Man-(1->3)-beta-D-Man-(1->4)-beta-D-GlcNAc-(1->4)-alpha-D-GlcNAc-diphospho-di-trans,poly-cis-dolichol + GDP-alpha-D-mannose = an alpha-D-Man-(1->3)-[alpha-D-Man-(1->6)]-beta-D-Man-(1->4)-beta-D-GlcNAc-(1->4)-alpha-D-GlcNAc-diphospho-di-trans,poly-cis-dolichol + GDP + H(+) [RHEA:29519]
  a beta-D-Man-(1->4)-beta-D-GlcNAc-(1->4)-alpha-D-GlcNAc-diphospho-di-trans,poly-cis-dolichol + GDP-alpha-D-mannose = an alpha-D-Man-(1->3)-beta-D-Man-(1->4)-beta-D-GlcNAc-(1->4)-alpha-D-GlcNAc-diphospho-di-trans,poly-cis-dolichol + GDP + H(+) [RHEA:29515]
  an alpha-D-Man-(1->6)-beta-D-Man-(1->4)-beta-D-GlcNAc-(1->4)-alpha-D-GlcNAc-diphospho-di-trans,poly-cis-dolichol + GDP-alpha-D-mannose = an alpha-D-Man-(1->3)-[alpha-D-Man-(1->6)]-beta-D-Man-(1->4)-beta-D-GlcNAc-(1->4)-alpha-D-GlcNAc-diphospho-di-trans,poly-cis-dolichol + GDP + H(+) [RHEA:79027]
  a beta-D-Man-(1->4)-beta-D-GlcNAc-(1->4)-alpha-D-GlcNAc-diphospho-di-trans,poly-cis-dolichol + GDP-alpha-D-mannose = an alpha-D-Man-(1->6)-beta-D-Man-(1->4)-beta-D-GlcNAc-(1->4)-alpha-D-GlcNAc-diphospho-di-trans,poly-cis-dolichol + GDP + H(+) [RHEA:79023]
Member: GDP-Man:Man3GlcNAc2-PP-dolichol alpha-1,2-mannosyltransferase (EC 2.4.1.131). Genes: Alg11 (RYNNIG_R06800, A0A7L1JSS8)
  an alpha-D-Man-(1->3)-[alpha-D-Man-(1->6)]-beta-D-Man-(1->4)-beta-D-GlcNAc-(1->4)-alpha-D-GlcNAc-diphospho-di-trans,poly-cis-dolichol + 2 GDP-alpha-D-mannose = an alpha-D-Man-(1->2)-alpha-D-Man-(1->2)-alpha-D-Man-(1->3)-[alpha-D-Man-(1->6)]-beta-D-Man-(1->4)-beta-D-GlcNAc-(1->4)-alpha-D-GlcNAc-diphospho-di-trans,poly-cis-dolichol + 2 GDP + 2 H(+) [RHEA:29523]
Member: dolichyl-P-Man:Man7GlcNAc2-PP-dolichol alpha-1,6-mannosyltransferase (EC 2.4.1.260). Genes: Alg12 (RYNNIG_R08545, A0A7L1K304)
  an alpha-D-Man-(1->2)-alpha-D-Man-(1->2)-alpha-D-Man-(1->3)-[alpha-D-Man-(1->2)-alpha-D-Man-(1->3)-alpha-D-Man-(1->6)]-beta-D-Man-(1->4)-beta-D-GlcNAc-(1->4)-alpha-D-GlcNAc-diphospho-di-trans,poly-cis-dolichol + a di-trans,poly-cis-dolichyl beta-D-mannosyl phosphate = an alpha-D-Man-(1->2)-alpha-D-Man-(1->2)-alpha-D-Man-(1->3)-[alpha-D-Man-(1->2)-alpha-D-Man-(1->3)-[alpha-D-Man-(1->6)]-alpha-D-Man-(1->6)]-beta-D-Man-(1->4)-beta-D-GlcNAc-(1->4)-alpha-D-GlcNAc-diphospho-di-trans,poly-cis-dolichol + a di-trans,poly-cis-dolichyl phosphate + H(+) [RHEA:29535]
Member: dolichyl-P-Glc:Man9GlcNAc2-PP-dolichol alpha-1,3-glucosyltransferase (EC 2.4.1.267). Genes: Alg6 (RYNNIG_R01386, A0A7L1JXI5)
  an alpha-D-Man-(1->2)-alpha-D-Man-(1->2)-alpha-D-Man-(1->3)-[alpha-D-Man-(1->2)-alpha-D-Man-(1->3)-[alpha-D-Man-(1->2)-alpha-D-Man-(1->6)]-alpha-D-Man-(1->6)]-beta-D-Man-(1->4)-beta-D-GlcNAc-(1->4)-alpha-D-GlcNAc-diphospho-di-trans,poly-cis-dolichol + a di-trans,poly-cis-dolichyl beta-D-glucosyl phosphate = an alpha-D-Glc-(1->3)-alpha-D-Man-(1->2)-alpha-D-Man-(1->2)-alpha-D-Man-(1->3)-[alpha-D-Man-(1->2)-alpha-D-Man-(1->3)-[alpha-D-Man-(1->2)-alpha-D-Man-(1->6)]-alpha-D-Man-(1->6)]-beta-D-Man-(1->4)-beta-D-GlcNAc-(1->4)-alpha-D-GlcNAc-diphospho-di-trans,poly-cis-dolichol + a di-trans,poly-cis-dolichyl phosphate + H(+) [RHEA:30635]
Member: glucosylceramide beta-1,4-galactosyltransferase (EC 2.4.1.274). Genes: B4galt6 (RYNNIG_R01367, A0A7L1JWX2), B4galt5 (RYNNIG_R00121, A0A7L1K6U6)
  a beta-D-glucosyl-(1<->1')-N-acylsphing-4-enine + UDP-alpha-D-galactose = a beta-D-Gal-(1->4)-beta-D-Glc-(1<->1)-Cer(d18:1(4E)) + UDP + H(+) [RHEA:31495]
Member: protein O-mannose beta-1,4-N-acetylglucosaminyltransferase (EC 2.4.1.312). Genes: Pomgnt2 (RYNNIG_R11560, A0A7L1KCM6)
  3-O-(alpha-D-mannosyl)-L-threonyl-[protein] + UDP-N-acetyl-alpha-D-glucosamine = 3-O-(N-acetyl-beta-D-glucosaminyl-(1->4)-alpha-D-mannosyl)-L-threonyl-[protein] + UDP + H(+) [RHEA:37663]
Member. Genes: B4gat1 (RYNNIG_R02909, A0A7L1JTG0)
  3-O-[beta-D-Xyl-(1->4)-Rib-ol-P-Rib-ol-P-3-beta-D-GalNAc-(1->3)-beta-D-GlcNAc-(1->4)-(O-6-P-alpha-D-Man)]-Thr-[protein] + UDP-alpha-D-glucuronate = 3-O-[beta-D-GlcA-(1->3)-beta-D-Xyl-(1->4)-Rib-ol-P-Rib-ol-P-3-beta-D-GalNAc-(1->3)-beta-D-GlcNAc-(1->4)-(O-6-P-alpha-D-Man)]-Thr-[protein] + UDP + H(+) [RHEA:46860]
Member: polypeptide N-acetylgalactosaminyltransferase (EC 2.4.1.41). Genes: Galnt7 (RYNNIG_R10252, A0A7L1JCI1), Galnt6 (RYNNIG_R04494, A0A7L1JKM3), Galnt16 (RYNNIG_R01140, A0A7L1K5F7), Galnt2 (RYNNIG_R09333, A0A7L1K5J8), Galnt11 (RYNNIG_R01986, A0A7L1KAA0), Galnt3 (RYNNIG_R09094, A0A7L1KAG1), Galnt14 (RYNNIG_R03850, A0A7L1KCN9), Galnt10 (RYNNIG_R06311, A0A7L1KJ01)
  L-threonyl-[protein] + UDP-N-acetyl-alpha-D-galactosamine = a 3-O-[N-acetyl-alpha-D-galactosaminyl]-L-threonyl-[protein] + UDP + H(+) [RHEA:52424]
  L-seryl-[protein] + UDP-N-acetyl-alpha-D-galactosamine = a 3-O-[N-acetyl-alpha-D-galactosaminyl]-L-seryl-[protein] + UDP + H(+) [RHEA:23956]
Member: ditrans,polycis-polyprenyl diphosphate synthase [(2E,6E)-farnesyl diphosphate specific] (EC 2.5.1.87). Genes: Nus1 (RYNNIG_R12923, A0A7L1JV95)
  n isopentenyl diphosphate + (2E,6E)-farnesyl diphosphate = a di-trans,poly-cis-polyprenyl diphosphate + n diphosphate [RHEA:53008]
Member: dolichyl-phosphate-mannose--protein mannosyltransferase (EC 2.4.1.109). Genes: Pomt1 (RYNNIG_R04597, A0A7L1KHK3)
  a di-trans,poly-cis-dolichyl beta-D-mannosyl phosphate + L-threonyl-[protein] = 3-O-(alpha-D-mannosyl)-L-threonyl-[protein] + a di-trans,poly-cis-dolichyl phosphate + H(+) [RHEA:53396]
  a di-trans,poly-cis-dolichyl beta-D-mannosyl phosphate + L-seryl-[protein] = 3-O-(alpha-D-mannosyl)-L-seryl-[protein] + a di-trans,poly-cis-dolichyl phosphate + H(+) [RHEA:17377]
Member: D-ribitol-5-phosphate cytidylyltransferase (EC 2.7.7.40). Genes: Ispd (RYNNIG_R03410, A0A7L1K5T7)
  D-ribulose 5-phosphate + CTP + H(+) = CDP-D-ribulose + diphosphate [RHEA:53612]
  D-ribose 5-phosphate + CTP + H(+) = CDP-D-ribose + diphosphate [RHEA:53872]
  D-ribitol 5-phosphate + CTP + H(+) = CDP-L-ribitol + diphosphate [RHEA:12456]
Member. Genes: Pomgnt1 (RYNNIG_R12510, A0A7L1JWS0)
  3-O-(alpha-D-mannosyl)-L-threonyl-[protein] + UDP-N-acetyl-alpha-D-glucosamine = 3-O-(N-acetyl-beta-D-glucosaminyl-(1->2)-alpha-D-mannosyl)-L-threonyl-[protein] + UDP + H(+) [RHEA:54128]
Member. Genes: Fut7 (RYNNIG_R05394, A0A7L1KHE9)
  an N-acetyl-alpha-neuraminyl-(2->3)-beta-D-galactosyl-(1->4)-N-acetyl-beta-D-glucosaminyl derivative + GDP-beta-L-fucose = an alpha-Neu5Ac-(2->3)-beta-D-Gal-(1->4)-[alpha-L-Fuc-(1->3)]-beta-D-GlcNAc derivative + GDP + H(+) [RHEA:56076]
Member: 4-galactosyl-N-acetylglucosaminide 3-alpha-L-fucosyltransferase (EC 2.4.1.152); 3-galactosyl-N-acetylglucosaminide 4-alpha-L-fucosyltransferase (EC 2.4.1.65). Genes: Fut6 (RYNNIG_R04444, A0A7L1KBU8)
  an N-acetyl-alpha-neuraminyl-(2->3)-beta-D-galactosyl-(1->4)-N-acetyl-beta-D-glucosaminyl derivative + GDP-beta-L-fucose = an alpha-Neu5Ac-(2->3)-beta-D-Gal-(1->4)-[alpha-L-Fuc-(1->3)]-beta-D-GlcNAc derivative + GDP + H(+) [RHEA:56076]
  a beta-D-galactosyl-(1->4)-N-acetyl-beta-D-glucosaminyl derivative + GDP-beta-L-fucose = a beta-D-galactosyl-(1->4)-[alpha-L-fucosyl-(1->3)]-N-acetyl-beta-D-glucosaminyl derivative + GDP + H(+) [RHEA:14257]
  an alpha-Neu5Ac-(2->3)-beta-D-Gal-(1->4)-beta-D-GlcNAc-(1->3)-beta-D-Gal-(1->4)-[alpha-L-Fuc-(1->3)]-beta-D-GlcNAc derivative + GDP-beta-L-fucose = an alpha-Neu5Ac-(2->3)-beta-D-Gal-(1->4)-[alpha-L-Fuc-(1->3)]-beta-D-GlcNAc-(1->3)-beta-D-Gal-(1->4)-[alpha-L-Fuc-(1->3)]-beta-D-GlcNAc derivative + GDP + H(+) [RHEA:52864]
  beta-D-galactosyl-(1->4)-N-acetyl-D-glucosamine + GDP-beta-L-fucose = beta-D-galactosyl-(1->4)-[alpha-L-fucosyl-(1->3)]-N-acetyl-D-glucosamine + GDP + H(+) [RHEA:62824]
  a beta-D-galactosyl-(1->3)-N-acetyl-beta-D-glucosaminyl derivative + GDP-beta-L-fucose = a beta-D-galactosyl-(1->3)-[alpha-L-fucosyl-(1->4)]-N-acetyl-beta-D-glucosaminyl derivative + GDP + H(+) [RHEA:23628]
  an alpha-Neu5Ac-(2->3)-beta-D-Gal-(1->3)-D-GlcNAc derivative + GDP-beta-L-fucose = an alpha-Neu5Ac-(2->3)-beta-D-Gal-(1->3)-[alpha-L-Fuc-(1->4)]-beta-D-GlcNAc derivative + GDP + H(+) [RHEA:62904]
Member: 4-galactosyl-N-acetylglucosaminide 3-alpha-L-fucosyltransferase (EC 2.4.1.152). Genes: Fut9 (RYNNIG_R15267, A0A7L1JWX8)
  an N-acetyl-alpha-neuraminyl-(2->3)-beta-D-galactosyl-(1->4)-N-acetyl-beta-D-glucosaminyl derivative + GDP-beta-L-fucose = an alpha-Neu5Ac-(2->3)-beta-D-Gal-(1->4)-[alpha-L-Fuc-(1->3)]-beta-D-GlcNAc derivative + GDP + H(+) [RHEA:56076]
  a beta-D-galactosyl-(1->4)-N-acetyl-beta-D-glucosaminyl derivative + GDP-beta-L-fucose = a beta-D-galactosyl-(1->4)-[alpha-L-fucosyl-(1->3)]-N-acetyl-beta-D-glucosaminyl derivative + GDP + H(+) [RHEA:14257]
  an alpha-Neu5Ac-(2->3)-beta-D-Gal-(1->4)-beta-D-GlcNAc-(1->3)-beta-D-Gal-(1->4)-beta-D-GlcNAc derivative + GDP-beta-L-fucose = an alpha-Neu5Ac-(2->3)-beta-D-Gal-(1->4)-beta-D-GlcNAc-(1->3)-beta-D-Gal-(1->4)-[alpha-L-Fuc-(1->3)]-beta-D-GlcNAc derivative + GDP + H(+) [RHEA:68044]
  a neolactoside nLc4Cer + GDP-beta-L-fucose = a neolactoside III(3)-alpha-Fuc-nLc4Cer + GDP + H(+) [RHEA:48376]
  alpha-N-glycoloylneuraminosyl-(2->3)-beta-D-galactosyl-(1->4)-N-acetyl-beta-D-glucosaminyl-(1->3)-beta-D-galactosyl-(1->4)-N-acetyl-beta-D-glucosaminyl-(1->3)-beta-D-galactosyl-(1->4)-beta-D-glucosyl-(1<->1')-ceramide + GDP-beta-L-fucose = alpha-N-glycoloylneuraminosyl-(2->3)-beta-D-galactosyl-(1->4)-N-acetyl-beta-D-glucosaminyl-(1->3)-beta-D-galactosyl-(1->4)-[alpha-L-fucosyl-(1->3)]-N-acetyl-beta-D-glucosaminyl-(1->3)-beta-D-galactosyl-(1->4)-beta-D-glucosyl-(1<->1')-ceramide + GDP + H(+) [RHEA:48388]
  an alpha-L-Fuc-(1->2)-beta-D-Gal-(1->4)-beta-D-GlcNAc derivative + GDP-beta-L-fucose = an alpha-L-Fuc-(1->2)-beta-D-Gal-(1->4)-[alpha-L-Fuc-(1->3)]-beta-D-GlcNAc derivative + GDP + H(+) [RHEA:77191]
  alpha-D-galactosyl-(1->3)-beta-D-galactosyl-(1->4)-N-acetyl-beta-D-glucosaminyl-(1->3)-beta-D-galactosyl-(1->4)-beta-D-glucosyl-(1<->1')-ceramide + GDP-beta-L-fucose = a neolactoside IV(3)-alpha-Gal,III(3)-alpha-Fuc-nLc4Cer + GDP + H(+) [RHEA:48380]
  beta-D-Gal-(1->4)-beta-D-GlcNAc-(1->3)-beta-D-Gal-(1->4)-D-Glc + GDP-beta-L-fucose = beta-D-Gal-(1->4)-[alpha-L-Fuc-(1->3)]-beta-D-GlcNAc-(1->3)-beta-D-Gal-(1->4)-D-Glc + GDP + H(+) [RHEA:77187]
Member: 4-galactosyl-N-acetylglucosaminide 3-alpha-L-fucosyltransferase (EC 2.4.1.152). Genes: Fut4 (RYNNIG_R16084, A0A7L1JVX5)
  an N-acetyl-alpha-neuraminyl-(2->3)-beta-D-galactosyl-(1->4)-N-acetyl-beta-D-glucosaminyl derivative + GDP-beta-L-fucose = an alpha-Neu5Ac-(2->3)-beta-D-Gal-(1->4)-[alpha-L-Fuc-(1->3)]-beta-D-GlcNAc derivative + GDP + H(+) [RHEA:56076]
  a beta-D-galactosyl-(1->4)-N-acetyl-beta-D-glucosaminyl derivative + GDP-beta-L-fucose = a beta-D-galactosyl-(1->4)-[alpha-L-fucosyl-(1->3)]-N-acetyl-beta-D-glucosaminyl derivative + GDP + H(+) [RHEA:14257]
  an alpha-Neu5Ac-(2->3)-beta-D-Gal-(1->4)-beta-D-GlcNAc-(1->3)-beta-D-Gal-(1->4)-beta-D-GlcNAc derivative + GDP-beta-L-fucose = an alpha-Neu5Ac-(2->3)-beta-D-Gal-(1->4)-beta-D-GlcNAc-(1->3)-beta-D-Gal-(1->4)-[alpha-L-Fuc-(1->3)]-beta-D-GlcNAc derivative + GDP + H(+) [RHEA:68044]
  an alpha-Neu5Ac-(2->3)-beta-D-Gal-(1->4)-beta-D-GlcNAc6S derivative + GDP-beta-L-fucose = an alpha-Neu5Ac-(2->3)-beta-D-Gal-(1->4)-[alpha-L-Fuc-(1->3)]-beta-D-GlcNAc6S derivative + GDP + H(+) [RHEA:62004]
Member. Genes: Uggt1 (RYNNIG_R09080, A0A7L1JT11)
  N(4)-(alpha-D-Man-(1->2)-alpha-D-Man-(1->2)-alpha-D-Man-(1->3)-[alpha-D-Man-(1->2)-alpha-D-Man-(1->3)-[alpha-D-Man-(1->2)-alpha-D-Man-(1->6)]-alpha-D-Man-(1->6)]-beta-D-Man-(1->4)-beta-D-GlcNAc-(1->4)-beta-D-GlcNAc)-L-asparaginyl-[protein] (N-glucan mannose isomer 9A1,2,3B1,2,3) + UDP-alpha-D-glucose = N(4)-(alpha-D-Glc-(1->3)-alpha-D-Man-(1->2)-alpha-D-Man-(1->2)-alpha-D-Man-(1->3)-[alpha-D-Man-(1->2)-alpha-D-Man-(1->3)-[alpha-D-Man-(1->2)-alpha-D-Man-(1->6)]-alpha-D-Man-(1->6)]-beta-D-Man-(1->4)-beta-D-GlcNAc-(1->4)-beta-D-GlcNAc)-L-asparaginyl-[protein] + UDP + H(+) [RHEA:61304]
Member: peptide-O-fucosyltransferase (EC 2.4.1.221). Genes: Pofut1 (RYNNIG_R04558, A0A7L1K5C9), Fut10 (RYNNIG_R07340, A0A7L1KGF7)
  L-threonyl-[protein] + GDP-beta-L-fucose = 3-O-(alpha-L-fucosyl)-L-threonyl-[protein] + GDP + H(+) [RHEA:70491]
  L-seryl-[protein] + GDP-beta-L-fucose = 3-O-(alpha-L-fucosyl)-L-seryl-[protein] + GDP + H(+) [RHEA:63644]
Member: polyprenal reductase (EC 1.3.1.94); 3-oxo-5alpha-steroid 4-dehydrogenase (NADP(+)) (EC 1.3.1.22). Genes: Srd5a3 (RYNNIG_R12353, A0A7L1JN09)
  a di-trans,poly-cis-dolichal + NADP(+) = a di-trans,poly-cis-polyprenal + NADPH + H(+) [RHEA:80727]
  androst-4-ene-3,17-dione + NADPH + H(+) = 5alpha-androstan-3,17-dione + NADP(+) [RHEA:50816]
  17beta-hydroxy-5alpha-androstan-3-one + NADP(+) = testosterone + NADPH + H(+) [RHEA:50820]
  a 3-oxo-5alpha-steroid + NADP(+) = a 3-oxo-Delta(4)-steroid + NADPH + H(+) [RHEA:54384]
Other members. Genes: Ostc (RYNNIG_R07132, A0A7L1JCY8), Tusc3 (RYNNIG_R01380, A0A7L1JDX0), Ogt (RYNNIG_R07686, A0A7L1JE96), Magt1 (RYNNIG_R13204, A0A7L1JK78), Dpm2 (RYNNIG_R11047, A0A7L1JM57), Alg9 (RYNNIG_R13456, A0A7L1JPL5), Galnt1 (RYNNIG_R10023, A0A7L1JQY2), Ext1 (RYNNIG_R08700, A0A7L1JV88), Galnt13 (RYNNIG_R14698, A0A7L1JVT1), Tmtc4 (RYNNIG_R08358, A0A7L1JW05), Galnt15 (RYNNIG_R12973, A0A7L1JYS3), B4galt3_1 (RYNNIG_R14145, A0A7L1JZG0), Tmtc2 (RYNNIG_R13470, A0A7L1K384), Rpn1 (RYNNIG_R05925, A0A7L1K3N0), Dpm3 (RYNNIG_R15289, A0A7L1K4C1), Tmtc3 (RYNNIG_R05774, A0A7L1K4N8), Dad1 (RYNNIG_R06608, A0A7L1K4Q0), Tmtc1 (RYNNIG_R00007, A0A7L1K7Y9), Ddost (RYNNIG_R11187, A0A7L1K9L7), Galnt9 (RYNNIG_R02706, A0A7L1K9Z1), Alg8 (RYNNIG_R13184, A0A7L1KAU8), Rpn2 (RYNNIG_R02918, A0A7L1KBP3), Galnt4 (RYNNIG_R15056, A0A7L1KGE8), Galnt17 (RYNNIG_R08485, A0A7L1KJL3)

Pathway: protein glycosylation (protein modification) in Rynchops niger.
